Organism: Cucumis sativus L.
Source: MapMan bin assignment (PLAZA 5.0)

Synthase (2):
CsaV3_2G031320, CsaV3_4G008170

Synthase (2):
CsaV3_2G031320, CsaV3_5G003330

MapMan bin: Carbohydrate metabolism > nucleotide sugar biosynthesis > nucleotide rhamnose biosynthesis
Identifier: 3.13.6
Parent bin: Carbohydrate metabolism > nucleotide sugar biosynthesis
Child terms with annotated genes: Carbohydrate metabolism > nucleotide sugar biosynthesis > nucleotide rhamnose biosynthesis > UDP-L-rhamnose synthase (RHM) (2); Carbohydrate metabolism > nucleotide sugar biosynthesis > nucleotide rhamnose biosynthesis > dTDP-rhamnose synthase (NRS-ER) (2)
